EMBL GEMs Micromonospora echinospora DSM 43816: genome-scale metabolic model of Micromonospora echinospora DSM 43816
Built automatically with CarveMe from the RefSeq genome (Machado et al. 2018, PMID 30192979).

The model has 1729 reactions, 1220 metabolites and 1019 genes. Metabolites by compartment: cytosol 882, periplasm 174, extracellular space 164.
The model file names no subsystems; reactions are grouped by the subsystem or pathway that their identifiers have in BiGG, VMH, KEGG or MetaCyc, so a group may be only a fragment of its pathway.

Subsystems (reactions, genes):
- Exchange and demand reactions: 165, 0
- Glycerophospholipid metabolism: 135, 22
- Cofactor and Prosthetic Group Biosynthesis: 124, 120
- Transport, Inner Membrane: 121, 73
- Nucleotide Salvage Pathway: 109, 68
- Cell Envelope Biosynthesis: 109, 59
- Alternate Carbon Metabolism: 92, 109
- Transport: 82, 94
- Membrane Lipid Metabolism: 51, 35
- Transport, Outer Membrane Porin: 40, 1
- Arginine and proline metabolism: 38, 40
- Inorganic Ion Transport and Metabolism: 36, 24
- Transport, extracellular: 30, 26
- Murein Recycling: 28, 11
- Valine, leucine, and isoleucine metabolism: 22, 25
- Purine and Pyrimidine Biosynthesis: 22, 23
- Reactions with no subsystem: 22, 17
- Glycolysis / Gluconeogenesis: 21, 31
- Tyrosine, Tryptophan, and Phenylalanine Metabolism: 19, 28
- Methionine Metabolism: 18, 15
- Membrane Metabolism: 17, 7
- Histidine metabolism: 16, 19
- Oxidative Phosphorylation: 16, 34
- Cysteine Metabolism: 13, 22
- Folate Metabolism: 13, 14
- Threonine and Lysine Metabolism: 12, 21
- Pyruvate metabolism: 11, 11
- Vitamins and Cofactor Biosynthesis: 11, 9
- Fatty Acid Metabolism: 11, 7
- Glycine and Serine Metabolism: 11, 19
- Pentose phosphate pathway: 11, 13
- Murein Biosynthesis: 11, 7
- Carbohydrates and related molecules: 10, 6
- Aromatic Compound degradation: 10, 6
- Transport, Outer Membrane: 9, 2
- Amino acids and related molecules: 9, 7
- PHAs Metabolism: 8, 1
- Citric Acid Cycle: 8, 12
- Anaplerotic Reactions: 8, 11
- Tyrosine metabolism: 7, 6
- Redox Metabolism: 7, 10
- Phosphate and sulfur: 7, 1
- Lysine metabolism: 6, 6
- Fatty acid activation: 6, 8
- Xylan Metabolism: 6, 4
- Lipids: 5, 5
- Amino Acid Metabolism: 5, 6
- Sulfur metabolism: 5, 4
- Nitrogen metabolism: 5, 4
- Valine, leucine and isoleucine degradation: 5, 2
- Central Metabolism: 5, 9
- Glucan Metabolism: 5, 3
- 4 hydroxyphenylacetate catabolism: 4, 4
- TCA cycle: 4, 5
- Alanine and Aspartate Metabolism: 4, 9
- Methylglyoxal Metabolism: 4, 8
- Polyprenyl Metabolism: 4, 1
- Pyrimidine metabolism: 4, 3
- Energy Metabolism: 4, 4
- Fructose and mannose metabolism: 4, 4
- Glutamate metabolism: 4, 5
- Fatty Acid Degradation: 3, 9
- Propanoate metabolism: 3, 8
- Butanoate metabolism: 3, 3
- Nucleotide Metabolism: 3, 3
- Other Amino Acid Metabolism: 3, 3
- Glycine, serine and threonine metabolism: 3, 4
- Starch and sucrose metabolism: 3, 3
- Membrane bioenergetics: 3, 5
- Galactose metabolism: 3, 1
- Glyoxylate Metabolism: 3, 3
- Glycine, serine, alanine, and threonine metabolism: 3, 4
- Mannan Metabolism: 3, 1
- NAD Metabolism: 3, 2
- Pentose and glucuronate interconversions: 3, 3
- 1 2 Propanediol Catabolism: 2, 1
- Nucleotides: 2, 3
- Purine synthesis: 2, 1
- Thiamine metabolism: 2, 1
- Glycerolipid metabolism: 2, 4
- Alternate Carbon and Nitrogen source, Amines and Polyamines Metabolism: 2, 3
- Cellulose Metabolism: 2, 1
- Folate biosynthesis: 2, 1
- Riboflavin metabolism: 2, 2
- Respiratory chain: 2, 2
- Glyoxylate and dicarboxylate metabolism: 2, 4
- Channel-type facilitator: 2, 6
- Laminarine Metabolism: 2, 2
- Sugar Metabolism: 2, 2
- Biomass and maintenance functions: 2, 3
- Gluconeogenesis: 2, 3
- Respiration: 2, 2
- ATP-driven transport: 2, 8
- Aromatic Compounds Degradation, B Ketoadipate pathway: 2, 1
- Ubiquinone and other terpenoid-quinone biosynthesis: 1, 0
- Benzoate degradation: 1, 2
- Urea cycle and metabolism of amino groups: 1, 1
- Aminosugars metabolism: 1, 1
- Carbohydrate Metabolism: 1, 0
- Transport of unknown mechanism: 1, 0
- Coenzymes and prosthetic groups: 1, 1
- IMP Biosynthesis: 1, 3
- Ubiquinone Biosynthesis: 1, 1
- Starch metabolism: 1, 1
- Transport, ABC system: 1, 0
- UTP/CTP de novo Synthesis: 1, 1
- Phenylacetyl-CoA pathway: 1, 5
- Iron uptake and metabolism: 1, 0
- Glycolysis: 1, 0
- One carbon pool by folate: 1, 1
- Glycogen Metabolism: 1, 1
- Glutathione metabolism: 1, 1
- Terpenoid backbone biosynthesis: 1, 1
- Inositol phosphate metabolism: 1, 1
- Inositol Metabolism: 1, 1
- Nicotinate and nicotinamide metabolism: 1, 1
- Purine metabolism: 1, 1
- Other: 1, 0
- Nitrite metabolism: 1, 1
- Photorespiration/Glyoxylate Degredation: 1, 0
- Aromatic Acid Breakdown: 1, 1
- Phenylalanine metabolism: 1, 5
- CoA Biosynthesis: 1, 1
- Vitamin B6 metabolism: 1, 1
- Pyridoxine Metabolism: 1, 1
- Raffinose Metabolism: 1, 0
- Secondary transporters: 1, 0
- Cofactor Metabolism: 1, 1
- Oxidoreduction of electron transfer metabolites: 1, 1
- Cofactor and Prosthetic Group Metabolism: 1, 3
- Tryptophan metabolism: 1, 6
- Aminosugar metabolism: 1, 2
- Nucleotides and nucleic acids: 1, 0
- Aromatic Compounds Degradation, Toluene Pathway: 1, 2

Biomass reaction Biomass reaction: 0.000215957 10-Formyltetrahydrofolate + 0.497466 L-Alanine + 0.000215957 S-Adenosyl-L-methionine + 0.286451 L-Arginine + 0.233442 L-Asparagine + 0.233442 L-Aspartate + 52.4155 ATP + 0.00504062 Calcium + 0.00504062 Chloride + 0.000557809 Coenzyme A + 9.68419e-05 Co2+ + 0.129292 CTP + 0.000686609 Cu2+ + 0.0886878 L-Cysteine + 0.0253397 DATP + 0.0261638 DCTP + 0.0261638 DGTP + 0.0253397 DTTP + 0.000215957 Flavin adenine dinucleotide oxidized + 0.00650293 Fe2+ + 0.00756142 Fe3+ + 0.254849 L-Glutamine + 0.254849 L-Glutamate + 0.59329 Glycine + 0.208303 GTP + 47.0666 H2O + 0.0917461 L-Histidine + 0.281354 L-Isoleucine + 0.189029 Potassium + 0.436303 L-Leucine + 0.332324 L-Lysine + 0.148832 L-Methionine + 0.00840103 Magnesium + 0.000215957 5,10-Methylenetetrahydrofolate + 0.000669178 Mn2+ + 9.68419e-05 Menaquinol 8 + 0.00177318 Nicotinamide adenine dinucleotide + 0.000432883 Nicotinamide adenine dinucleotide phosphate + 0.179414 L-Phenylalanine + 0.214074 L-Proline + 0.000215957 Pyridoxal 5'-phosphate + 0.000215957 Riboflavin + 0.208977 L-Serine + 0.004201 Sulfate + 0.000215957 5,6,7,8-Tetrahydrofolate + 0.000215957 Thiamine diphosphate + 0.245675 L-Threonine + 0.0550478 L-Tryptophan + 0.133541 L-Tyrosine + 0.0968419 Undecaprenyl-diphospho-N-acetylmuramoyl-(N-acetylglucosamine)-L-ala-D-glu-meso-2,6-diaminopimeloyl-D-ala-D-ala + 0.139553 UTP + 0.409798 L-Valine + 0.000330231 Zinc => 52.2462 ADP + 52.2462 H+ + 52.242 Phosphate + 0.749462 Diphosphate